Coenzyme F420 biosynthesis in Nocardiopsis sinuspersici

Class: Cofactor biosynthesis. Proteins placed by automatic annotation (unreviewed entries).

Member: phosphoenolpyruvate guanylyltransferase (EC 2.7.7.105). Genes: fbiD (NOSIN_00910, A0A1V3C806)
  phosphoenolpyruvate + GTP + H(+) = enolpyruvoyl-2-diphospho-5'-guanosine + diphosphate [RHEA:30519]
